Organism: Homo sapiens
Evidence: text mining, prediction, high-throughput screens or automatic expansion of pathway diagrams; not curated as such by hand

Text-mined or predicted regulation:
Transcription factors without a cited paper, each regulates transcription of [this gene product]: EP300, MEF2A, MEF2C, PAX5 [ENCODE-distal]; FOXA1 [ARACNe-GTEx, PAZAR, DoRothEA confidence D]; SOX2 [PAZAR, DoRothEA confidence D]

Target: KRT6B
Identifier: P04259
Protein name: Keratin, type II cytoskeletal 6B